Organism: Lactuca sativa
Source: MapMan bin assignment (PLAZA 5.0)

F-type (2):
Lsat_1_v5_gn_2_17480, Lsat_1_v5_gn_0_10780

Plastidial (1):
Lsat_1_v5_gn_0_661

H-type (13):
Lsat_1_v5_gn_4_116621 Lsat_1_v5_gn_5_99920 Lsat_1_v5_gn_4_9420 Lsat_1_v5_gn_8_110380 Lsat_1_v5_gn_2_90501 Lsat_1_v5_gn_4_116761 Lsat_1_v5_gn_7_18261 Lsat_1_v5_gn_5_4600 Lsat_1_v5_gn_8_11360 Lsat_1_v5_gn_4_116721 Lsat_1_v5_gn_5_152141 Lsat_1_v5_gn_6_23281 Lsat_1_v5_gn_3_75181

X-type (1):
Lsat_1_v5_gn_3_36620

Atypical (4):
Lsat_1_v5_gn_2_58761, Lsat_1_v5_gn_5_145420, Lsat_1_v5_gn_9_27121, Lsat_1_v5_gn_6_37901

Y-type (1):
Lsat_1_v5_gn_9_41160

Z-type (1):
Lsat_1_v5_gn_9_40260

Nucleoredoxin (4):
Lsat_1_v5_gn_4_161140, Lsat_1_v5_gn_8_29401, Lsat_1_v5_gn_8_11081, Lsat_1_v5_gn_0_37240

Plastidial (2):
Lsat_1_v5_gn_9_68280, Lsat_1_v5_gn_5_164480

MapMan bin: Redox homeostasis > thiol-based redox regulation > thioredoxin activities
Identifier: 10.4.3
Parent bin: Redox homeostasis > thiol-based redox regulation
Child terms with annotated genes: Redox homeostasis > thiol-based redox regulation > thioredoxin activities > F-type thioredoxin (2); Redox homeostasis > thiol-based redox regulation > thioredoxin activities > plastidial thioredoxin (CDSP32) (1); Redox homeostasis > thiol-based redox regulation > thioredoxin activities > H-type thioredoxin (13); Redox homeostasis > thiol-based redox regulation > thioredoxin activities > X-type thioredoxin (1); Redox homeostasis > thiol-based redox regulation > thioredoxin activities > atypical thioredoxin (ACHT) (4); Redox homeostasis > thiol-based redox regulation > thioredoxin activities > Y-type thioredoxin (1); Redox homeostasis > thiol-based redox regulation > thioredoxin activities > Z-type thioredoxin (1); Redox homeostasis > thiol-based redox regulation > thioredoxin activities > nucleoredoxin (4); Redox homeostasis > thiol-based redox regulation > thioredoxin activities > plastidial thioredoxin (WCRKC) (2)
